Tenacibaculum mesophilum bac2

Carbohydrate-active enzymes of this genome, by CAZy family (locus or protein name [GenBank protein]).
Taxonomy ID: 104268
Lineage: cellular organisms; Bacteria; Pseudomonadati; FCB group; Bacteroidota/Chlorobiota group; Bacteroidota; Flavobacteriia; Flavobacteriales; Flavobacteriaceae; Tenacibaculum
Glycoside Hydrolases (GH) in 8 proteins; GlycosylTransferases (GT) in 23 proteins; Carbohydrate Esterases (CE) in 3 proteins; Carbohydrate-Binding Modules (CBM) in 4 proteins

GH3 (1): HER15_04190 [UTD14729.1]
GH5 (1): HER15_01180 [UTD14169.1]
GH20 (1): HER15_05485 [UTD14958.1]
GH23 (1): HER15_05060 [UTD14883.1]
GH23+CBM50+CBM50 (1): HER15_09235 [UTD15639.1]
GH73+CBM50 (1): HER15_12735 [UTD16283.1]
GH113 (1): HER15_10660 [UTD15902.1]
GH171 (1): HER15_03390 [UTD14576.1]
GT1 (1): HER15_15235 [UTD16754.1]
GT2 (8): HER15_01845 [UTD14292.1]; HER15_14915 [UTD16697.1]; HER15_10635 [UTD15897.1]; HER15_10630 [UTD15896.1]; HER15_01195 [UTD14172.1]; HER15_06545 [UTD15149.1]; HER15_00145 [UTD16762.1]; HER15_10715 [UTD15913.1]
GT4 (2): HER15_04130 [UTD14717.1]; HER15_02575 (BshA) [UTD14422.1]
GT5 (1): HER15_08820 (fragment) [UTD15562.1]
GT19 (1): HER15_06825 (LpxB) [UTD15190.1]
GT28 (1): HER15_07405 (MurG) [UTD15299.1]
GT30 (1): HER15_11420 [UTD16042.1]
GT51 (3): HER15_01305 (PbpC) [UTD14194.1]; HER15_09255 [UTD15643.1]; HER15_08790 [UTD15557.1]
GT119 (2): HER15_07200 [UTD15261.1]; HER15_07410 [UTD15300.1]
GTnc (3): HER15_01175 [UTD14168.1]; HER15_04125 [UTD14716.1]; HER15_12855 [UTD16304.1]
CE4 (1): HER15_09000 [UTD15594.1]
CE11 (1): HER15_01960 [UTD14309.1]
CE14 (1): HER15_14975 (Bshb1) [UTD16709.1]
CBM50 (1): HER15_11265 (LysM) [UTD16015.1]
CBM50+CBM50+CBM50 (1): HER15_06505 [UTD15141.1]